Pentose and glucuronate interconversions in Dorea longicatena ERR2221186
Subsystem of AGORA2 Dorea longicatena ERR2221186, a genome-scale metabolic model of Dorea longicatena ERR2221186, version 2.01. It holds 4 reactions and 3 genes.

- L-arabinose ⇌ L-Ribulose in the cytosol. L-arabinose isomerase (EC 5.3.1.4), encoded by ERR2221186.contigs.RAST.CDS.2769.
- L-Ribulose 5-phosphate ⇌ D-xylulose 5-phosphate(2-) in the cytosol. L-ribulose-phosphate 4-epimerase (EC 5.1.3.4), encoded by ERR2221186.contigs.RAST.CDS.330 or ERR2221186.contigs.RAST.CDS.2771.
- H2O + 2 NAD+ + UDPglucose ⇌ 3 H+ + 2 NADH + UDP-D-glucuronate in the cytosol. UDPglucoseNAD+ oxidoreductase (EC 1.1.1.22), no gene assigned.
- aldehydo-D-xylose ⇌ D-xylulose in the cytosol. xylose isomerase (EC 5.3.1.5), no gene assigned.